One subsystem of cokagem C.okamuranus carotenoid curated, a genome-scale metabolic model of Cladosiphon okamuranus: 7 reactions and 42 genes.

1. arginase
   H2O + L-arginine <=> urea + L-ornithine  (cytosol)
   Genes: (g12020.t1) or (g10116.t1) or (g11320.t1) or (g12020.t3) or (g12020.t2)

2. ornithine carbamoyltransferase
   carbamoyl phosphate + L-ornithine <=> H+ + phosphate + L-citrulline  (cytosol)
   Genes: g7757.t1

3. Ornithine--oxo-glutarate aminotransferase
   L-ornithine + 2-oxoglutarate <=> L-glutamate-5-semialdehyde + L-glutamate  (cytosol)
   Genes: g14380.t1

4. glutamate 5-kinase
   L-glutamate + ATP => γ-L-glutamyl 5-phosphate + ADP  (cytosol)
   Genes: (g13191.t1) or (g6621.t1) or (g11090.t2) or (g11090.t1)

5. glutamate-5-semialdehyde dehydrogenase
   γ-L-glutamyl 5-phosphate + NADPH + H+ => L-glutamate-5-semialdehyde + phosphate + NADP+  (cytosol)
   Genes: (g11090.t2) or (g11090.t1)

6. glutaminase
   L-glutamine + H2O => L-glutamate + ammonium  (cytosol)
   Genes: (g18549.t1) or (g8801.t1) or (g7197.t1) or (g12489.t1) or (g10221.t1) or (g15248.t1) or (g15248.t2) or (g17505.t2) or (g17505.t1) or (g10010.t1) or (g9567.t1) or (g14480.t1) or (g10010.t2) or (g10010.t3) or (g6430.t1) or (g9054.t1) or (g4207.t1) or (g18603.t1) or (g4877.t1) or (g4875.t1) or (g14325.t1) or (g4080.t1) or (g8010.t1) or (g18550.t1) or (g4473.t1) or (g9568.t1) or (g17558.t1) or (g17046.t1) or (g4474.t1) or (g17046.t2)

7. RXN-14903
   an electron-transfer quinone + L-proline => an electron-transfer quinol + H+ + (S)-1-pyrroline-5-carboxylate  (cytosol)
   Genes: g10553.t1

Genes: g12020.t1, g10116.t1, g11320.t1, g12020.t3, g12020.t2, g18549.t1, g8801.t1, g7197.t1, g12489.t1, g10221.t1, g15248.t1, g15248.t2, g17505.t2, g17505.t1, g10010.t1, g9567.t1, g14480.t1, g10010.t2, g10010.t3, g6430.t1, g9054.t1, g4207.t1, g18603.t1, g4877.t1, g4875.t1, g14325.t1, g4080.t1, g8010.t1, g18550.t1, g4473.t1, g9568.t1, g17558.t1, g17046.t1, g4474.t1, g17046.t2, g13191.t1, g6621.t1, g11090.t2, g11090.t1, g7757.t1, g14380.t1, g10553.t1

Subsystem: L-citrulline biosynthesis